Trehalose biosynthesis in Sphingomonas prati

Class: Glycan biosynthesis. Proteins placed by automatic annotation (unreviewed entries).

Member: trehalose-phosphatase (EC 3.1.3.12). Genes: FHS99_002233 (A0A7W9F1R0)
  alpha,alpha-trehalose 6-phosphate + H2O = alpha,alpha-trehalose + phosphate [RHEA:23420]
